A KEGG organism pathway
Organism: Brevibacillus sedimenti (Prokaryotes > Bacteria > Bacilli > Brevibacillus)
Projected from a reference pathway through KEGG orthologs, so not all of it need apply to this organism.
Only part of this genome's gene assignments is listed here.

Reactions:
5-Oxoproline => L-Glutamate. ATP + 5-Oxoproline + 2 H2O <=> ADP + Orthophosphate + L-Glutamate (R00251, EC 3.5.2.9). Catalysed by 5-oxoprolinase (ATP-hydrolysing) subunit A: IRT44_13495, IRT44_15260.
Glutathione => Cys-Gly + L-Glutamate. Glutathione + H2O <=> Cys-Gly + L-Glutamate (R00494, EC 3.4.19.13). Catalysed by gamma-glutamyltranspeptidase / glutathione hydrolase: IRT44_07780, ggt (IRT44_17765).
Cys-Gly => Glycine + L-Cysteine. Cys-Gly + H2O <=> L-Cysteine + Glycine (R00899, EC 3.4.11.1). Catalysed by leucyl aminopeptidase: IRT44_01900.
Glutathione + L-Amino acid => (5-L-Glutamyl)-L-amino acid + Cys-Gly. Glutathione + L-Amino acid <=> Cys-Gly + (5-L-Glutamyl)-L-amino acid (R01262, EC 2.3.2.2). Catalysed by gamma-glutamyltranspeptidase / glutathione hydrolase: IRT44_07780, ggt.
R-S-Glutathione => R-S-Cysteinylglycine + L-Glutamate. R-S-Glutathione + H2O <=> R-S-Cysteinylglycine + L-Glutamate (R03916, EC 2.3.2.2). Catalysed by gamma-glutamyltranspeptidase / glutathione hydrolase: IRT44_07780, ggt.
R-S-Cysteinylglycine => S-Substituted L-cysteine + Glycine. R-S-Cysteinylglycine + H2O <=> S-Substituted L-cysteine + Glycine (R04951, EC 3.4.11.1). Catalysed by leucyl aminopeptidase: IRT44_01900.
NADP+ => NADPH. Isocitrate + NADP+ <=> 2-Oxoglutarate + CO2 + NADPH + H+ (R00267, EC 1.1.1.42). Catalysed by isocitrate dehydrogenase: icd (IRT44_10390).
NADP+ => NADPH. 6-Phospho-D-gluconate + NADP+ <=> D-Ribulose 5-phosphate + CO2 + NADPH + H+ (R01528, EC 1.1.1.44). Catalysed by 6-phosphogluconate dehydrogenase: gnd (IRT44_10040).
NADP+ => NADPH. beta-D-Glucose 6-phosphate + NADP+ <=> D-Glucono-1,5-lactone 6-phosphate + NADPH + H+ (R02736, EC 1.1.1.363, 1.1.1.49). Catalysed by glucose-6-phosphate 1-dehydrogenase: IRT44_16900.
Putrescine => Spermidine. S-Adenosylmethioninamine + Putrescine <=> 5'-Methylthioadenosine + Spermidine (R01920, EC 2.5.1.16). Catalysed by spermidine synthase: speE (IRT44_04400), speE (IRT44_08795).
Cadaverine => Aminopropylcadaverine. S-Adenosylmethioninamine + Cadaverine <=> 5'-Methylthioadenosine + Aminopropylcadaverine (R08359, EC 2.5.1.16). Catalysed by spermidine synthase: speE.

The pathway described above: Glutathione metabolism - Brevibacillus sedimenti
KEGG pathway ased00480
Class: Metabolism > Metabolism of other amino acids
